MFAP3L
Organism: Homo sapiens
Modification: phosphorylation
Evidence: text mining, prediction, high-throughput screens or automatic expansion of pathway diagrams; not curated as such by hand; the effect may be indirect
Protein name: Microfibrillar-associated protein 3-like

Proteins and sites reported downstream:
MAPK1: Thr185 [REACH, Sparser; PMID 24735981]; Tyr187 [RLIMS-P, Sparser; PMID 24735981]